Organism: Helianthus annuus
Source: MapMan bin assignment (PLAZA 5.0)

Genes assigned to this bin (2):
- HanXRQChr03g0070171
- HanXRQChr05g0146191

MapMan bin: Amino acid metabolism > biosynthesis > glutamate family > histidine > bifunctional phosphoribosyl-ATP diphosphatase and phosphoribosyl-AMP cyclohydrolase
Identifier: 4.1.1.2.3
Parent bin: Amino acid metabolism > biosynthesis > glutamate family > histidine
